Organism: Streptomyces taklimakanensis. Proteins placed by automatic annotation (unreviewed entries).

Sub-pathway: pyridoxal 5'-phosphate from pyridoxine 5'-phosphate
Step 1 of 1: pyridoxal 5'-phosphate synthase (EC 1.4.3.5). Genes: pdxH (F0L17_10470, A0A6G2BCB0)
  pyridoxine 5'-phosphate + O2 = pyridoxal 5'-phosphate + H2O2 [RHEA:15149]
  pyridoxamine 5'-phosphate + O2 + H2O = pyridoxal 5'-phosphate + H2O2 + NH4(+) [RHEA:15817]

Pathway: pyridoxal 5'-phosphate salvage (cofactor metabolism) in Streptomyces taklimakanensis.
